Carbohydrate-active enzymes of one genome, by CAZy family (locus or protein name [GenBank protein]).
Glycoside Hydrolases (GH) in 19 proteins; GlycosylTransferases (GT) in 39 proteins; Carbohydrate Esterases (CE) in 3 proteins; Carbohydrate-Binding Modules (CBM) in 8 proteins

GH3
  AB4852_15180 (NagZ) [XKB71561.1]
GH13
  AB4852_12735 [XKB71093.1]
  AB4852_12765 (TreY) [XKB71099.1]
  AB4852_12740 (TreS) [XKB71094.1]
GH23
  AB4852_23505 [XKB73150.1]
  AB4852_17665 [XKB72033.1]
GH23+CBM50+CBM50
  AB4852_03565 [XKB74060.1]
GH24
  AB4852_07395 [XKB74791.1]
GH31
  AB4852_04155 [XKB74165.1]
GH73
  AB4852_11275 (FlgJ) [XKB75524.1]
GH77
  AB4852_12760 (MalQ) [XKB71098.1]
GH102
  AB4852_01860 [XKB73727.1]
GH103
  AB4852_07510 (MltB) [XKB74813.1]
  AB4852_06910 [XKB74695.1]
GHnc
  AB4852_15510 [XKB71621.1]
GT1
  AB4852_22100 [XKB72878.1]
GT2
  AB4852_04810 [XKB74288.1]
  AB4852_13085 [XKB71162.1]
  AB4852_15905 (PgaC) [XKB71698.1]
  AB4852_07825 [XKB74876.1]
  AB4852_03630 [XKB74072.1]
GT4
  AB4852_24090 [XKB73262.1]
  AB4852_23800 [XKB75857.1]
  AB4852_23780 (WlbH) [XKB73203.1]
  AB4852_20175 [XKB72508.1]
  AB4852_23545 [XKB73157.1]
  AB4852_23765 (WlbE) [XKB73200.1]
  AB4852_07815 [XKB74874.1]
  AB4852_07830 [XKB74877.1]
  AB4852_20195 [XKB72512.1]
  AB4852_07845 [XKB74880.1]
  AB4852_20185 [XKB72510.1]
  AB4852_13065 [XKB71158.1]
  AB4852_20180 [XKB72509.1]
  AB4852_23845 [XKB73214.1]
  AB4852_23440 [XKB73137.1]
  AB4852_00890 [XKB73541.1]
GT5
  AB4852_12730 (GlgA) [XKB71092.1]
GT9
  AB4852_23740 (WaaC) [XKB73195.1]
  AB4852_07860 [XKB74883.1]
GT19
  AB4852_11525 (LpxB) [XKB75573.1]
GT28
  AB4852_04025 (MurG) [XKB74140.1]
GT30
  AB4852_23735 [XKB73194.1]
GT51
  AB4852_08715 (PbpC) [XKB75041.1]
  AB4852_02980 (MtgA) [XKB73948.1]
  AB4852_13910 [XKB71321.1]
  AB4852_24170 [XKB73278.1]
GT104
  AB4852_15530 (EarP) [XKB71625.1]
GT107+GT107
  AB4852_13040 [XKB71153.1]
GT119
  AB4852_02345 (RodA) [XKB73822.1]
  AB4852_04020 (FtsW) [XKB74139.1]
GT121
  AB4852_05425 [XKB74406.1]
GTnc
  AB4852_23805 [XKB73207.1]
  AB4852_23870 [XKB73219.1]
CE4
  AB4852_21090 [XKB72688.1]
CE4+GH153
  AB4852_15900 (PgaB) [XKB71697.1]
CE11
  AB4852_04055 (LpxC) [XKB74146.1]
CBM48+GH13
  AB4852_12750 (GlgX) [XKB71096.1]
  AB4852_12745 (GlgB) [XKB71095.1]
  AB4852_12755 (TreZ) [XKB71097.1]
CBM50
  AB4852_24435 [XKB73330.1]
  AB4852_21975 (LysM) [XKB72854.1]
  AB4852_13515 [XKB71246.1]
  AB4852_18075 [XKB72109.1]

This is Bordetella bronchiseptica D16-049392.